Brassinosteroid signaling

Organism: Pisum sativum
Source: Plant Reactome R-PSA-5632095; GO: brassinosteroid mediated signaling pathway (GO:0009742)

Inferred computationally, by protein orthology, from the curated rice pathway; names of forms and residue numbers follow that pathway's proteins.

Part of: Hormone signaling, transport, and metabolism; Regulation of seed size

Steps, following the curated links (steps without a link are placed after those that make their inputs):

Step 1: OsBSU is phosphorylated
Reaction: OsBSU → Phosphorylated OsBSU
Takes place in: cytosol
Catalysed by: phosphorylated OsBSK [plasma membrane], protein serine/threonine kinase activity (EC 2.7.11.-)
Where:
  OsBSU = any of Psat6g168520, Homologues of OsBSU (LOC_Os12g42310)
  Homologues of OsBSU (LOC_Os12g42310) = any of Psat5g261000, Psat7g204720
  Phosphorylated OsBSU = any of Homologues of Phospho OsBSU, phospho-Psat6g168520
  Homologues of Phospho OsBSU = any of phospho-Psat5g261000, phospho-Psat7g204720
  phospho-Psat5g261000: with O-phospho-L-serine
  phospho-Psat7g204720: with O-phospho-L-serine
  phospho-Psat6g168520: with O-phospho-L-serine
  phosphorylated OsBSK = any of phospho-Psat4g078520, phospho-Psat2g001560
  phospho-Psat4g078520: with O-phospho-L-serine
  phospho-Psat2g001560: with O-phospho-L-serine

Step 2: phosphorylated BSU transported to nucleus
Reaction: Phosphorylated OsBSU [cytosol] → Phosphorylated OsBSU [nucleoplasm]

Step 3: Phospho GSK is dephosphorylated
Reaction: phosphorylated Homologues of GSK1 (LOC_Os01g10840) → Homologues of GSK1 (LOC_Os01g10840)
Takes place in: nucleoplasm
Catalysed by: Phosphorylated OsBSU, phosphatase activity (EC 3.1.3)
Where:
  Homologues of GSK1 (LOC_Os01g10840) = any of Psat1g196600, Psat5g250520

Step 4: Phospho BZR/BES is dephosphorylated
Reaction: phosphoprylated BZR/BES → BZR/BES
Takes place in: nucleoplasm
Catalysed by: PP2A, phosphoprotein phosphatase activity (EC 3.1.3.55)
Where:
  phosphoprylated BZR/BES = any of phospho-Psat6g006960, Homologues of Phospho BZR1
  phospho-Psat6g006960: with O-phospho-L-serine
  Homologues of Phospho BZR1 = any of phospho-Psat5g234440, phospho-Psat5g235320
  phospho-Psat5g234440: with O-phospho-L-serine
  phospho-Psat5g235320: with O-phospho-L-serine
  BZR/BES = any of Psat6g006960, Homologues of BZR1 (LOC_Os01g10610)
  Homologues of BZR1 (LOC_Os01g10610) = any of Psat5g234440, Psat5g235320
  PP2A = any of FYPP, Homologues of PP2A-like (LOC_Os02g13110), Homologues of PP2A-like (LOC_Os03g62730), Psat2g010160, Homologues of PP2A-like (LOC_Os10g33680), Homologues of PP2A1 (LOC_Os06g36770), Homologues of PP2A2 (LOC_Os03g59060)
  Homologues of PP2A-like (LOC_Os02g13110) = any of Psat4g193360, Psat5g294160
  Homologues of PP2A-like (LOC_Os03g62730) = any of Psat1g082440, Psat5g093960
  Homologues of PP2A-like (LOC_Os10g33680) = any of Psat7g005040, Psat6g117000, Psat6g143400, Psat0s3833g0040
  Homologues of PP2A1 (LOC_Os06g36770) = any of Psat2g116080, Psat4g128360
  Homologues of PP2A2 (LOC_Os03g59060) = any of Psat3g026040, Psat7g073600
Followed by: step 5

Step 5: Transcription of LIC
Outputs: Psat7g169960
Takes place in: nucleoplasm
Inhibited by: BZR/BES

Step 6: Transcription of BZR
Outputs: BZR/BES
Takes place in: nucleoplasm
Inhibited by: Psat7g169960

Step 7: BZR recruits TPR
Reaction: BZR/BES + TPL/TPR → BZR/TPR
Takes place in: nucleoplasm
Where:
  TPL/TPR = any of Homologues of TPL/TPR1 (Os01g0254100), Homologues of TPR3 (LOC_Os03g14980)
  Homologues of TPL/TPR1 (Os01g0254100) = any of Psat1g154640, Psat0s2053g0040, Psat6g151680, Psat3g013640
  Homologues of TPR3 (LOC_Os03g14980) = any of Psat5g283800, Psat7g257840, Psat5g302840
  BZR/TPR = complex of BZR/BES, TPL/TPR

Step 8: BZR interacts with PIF4
Reaction: BZR/BES + Psat5g189240 → BZR/PIF4
Takes place in: nucleoplasm
Where:
  BZR/PIF4 = complex of BZR/BES, Psat5g189240

Step 9: BIM1 like interacts with BZR
Reaction: Psat4g044840 + BZR/BES → BZR/BIM1
Takes place in: nucleoplasm
Where:
  BZR/BIM1 = complex of Psat4g044840, BZR/BES

Step 10: 14-3-3 retains Phospho BZR/BES in cytosol
Reaction: Psat5g045920 + phosphoprylated BZR/BES → 14-3-3/Phosphorylated BZR complex
Takes place in: cytosol
Inhibited by: 14-3-3/Phospho BKI1 complex
Where:
  14-3-3/Phosphorylated BZR complex = complex of Psat5g045920, phosphoprylated BZR/BES
  14-3-3/Phospho BKI1 complex = complex of Psat5g045920, Ghost homologue of Phospho BKI1

Step 11: BZR/BES is phosphorylated
Reaction: BZR/BES → phosphoprylated BZR/BES
Takes place in: nucleoplasm
Catalysed by: Homologues of GSK1 (LOC_Os01g10840), protein serine/threonine kinase activity (EC 2.7.11.-)
Activators (+): 14-3-3/Phosphorylated BZR complex [cytosol]

Step 12: Phosphorylated BZR/BES transportd to the cytosol
Reaction: phosphoprylated BZR/BES [nucleoplasm] → phosphoprylated BZR/BES [cytosol]

Step 13: Transcription of DLT
Outputs: Psat4g067000
Takes place in: nucleoplasm

Participating genes (36): FYPP, Psat0s2053g0040, Psat0s3833g0040, Psat1g082440, Psat1g154640, Psat1g196600, Psat2g001560, Psat2g010160, Psat2g116080, Psat3g013640, Psat3g026040, Psat4g044840, Psat4g067000, Psat4g078520, Psat4g128360, Psat4g193360, Psat5g045920, Psat5g093960, Psat5g189240, Psat5g234440, Psat5g235320, Psat5g250520, Psat5g261000, Psat5g283800, Psat5g294160, Psat5g302840, Psat6g006960, Psat6g117000, Psat6g143400, Psat6g151680, Psat6g168520, Psat7g005040, Psat7g073600, Psat7g169960, Psat7g204720, Psat7g257840